D-alanine biosynthesis in Paraburkholderia susongensis

Class: Amino-acid biosynthesis. Proteins placed by automatic annotation (unreviewed entries).

Sub-pathway: D-alanine from L-alanine
Step 1 of 1: alanine racemase (EC 5.1.1.1). Genes: SAMN06265784_101226 (A0A1X7I0Q1)
  L-alanine = D-alanine [RHEA:20249]
